Organism: Maioricimonas rarisocia Mal4, genome GCF_007747795.1 (Planctomycetota); 1 of 2 orthologous groups of one pathway present.

- AsnB, Asparagine synthetase B (glutamine-hydrolyzing) (COG0367; EC 6.3.5.4): Mal4_RS05740 (WP_145367503.1, 656 aa), Mal4_RS05820 (WP_197444136.1, 653 aa), Mal4_RS07880 (WP_145368101.1, 442 aa), Mal4_RS11335 (WP_145369349.1, 502 aa), Mal4_RS21485 (WP_145371198.1, 650 aa)
  L-aspartate + L-glutamine + ATP + H2O = L-asparagine + L-glutamate + AMP + diphosphate + H(+)
Not found in this genome: AsnA (COG2502)

Pathway or system: Asparagine biosynthesis.
